Fatty acid elongation - Colobus angolensis palliatus (Angola colobus)
KEGG pathway cang00062
Organism: Colobus angolensis palliatus (Angola colobus) (Eukaryotes > Animals > Mammals > Primates)
Derived from the reference map by orthology, which does not show that the pathway is active here.
Class: Metabolism > Lipid metabolism

## Fatty acid elongation in mitochondria (module M00085, complete in this genome)
1) Acyl-CoA + Acetyl-CoA => 3-Oxoacyl-CoA. Acyl-CoA + Acetyl-CoA <=> CoA + 3-Oxoacyl-CoA (R00391, EC 2.3.1.16). Catalysed by acetyl-CoA acyltransferase 2: ACAA2 (105502358); acetyl-CoA acyltransferase: HADHB (105517694).
2) 3-Oxoacyl-CoA <=> (3S)-3-Hydroxyacyl-CoA. (3S)-3-Hydroxyacyl-CoA + NAD+ <=> 3-Oxoacyl-CoA + NADH + H+ (R01778, EC 1.1.1.211, 1.1.1.35). Catalysed by 3-hydroxyacyl-CoA dehydrogenase: HADH (105514396); enoyl-CoA hydratase / long-chain 3-hydroxyacyl-CoA dehydrogenase: HADHA (105517670).
3) (3S)-3-Hydroxyacyl-CoA <=> trans-2,3-Dehydroacyl-CoA. (3S)-3-Hydroxyacyl-CoA <=> trans-2,3-Dehydroacyl-CoA + H2O (R02685, EC 4.2.1.17). Catalysed by enoyl-CoA hydratase: ECHS1 (105511805); enoyl-CoA hydratase / long-chain 3-hydroxyacyl-CoA dehydrogenase: HADHA.
4) trans-2,3-Dehydroacyl-CoA => Acyl-CoA. Acyl-CoA + NADP+ <=> trans-2,3-Dehydroacyl-CoA + NADPH + H+ (R07162, EC 1.3.1.38). Catalysed by mitochondrial enoyl-[acyl-carrier protein] reductase / trans-2-enoyl-CoA reductase: MECR (105521316).
5) From the substrate of step 1: Butanoyl-CoA + Acetyl-CoA => 3-Oxohexanoyl-CoA. Acetyl-CoA + Butanoyl-CoA <=> CoA + 3-Oxohexanoyl-CoA (R01177, EC 2.3.1.16). Catalysed by acetyl-CoA acyltransferase 2: ACAA2; acetyl-CoA acyltransferase: HADHB.
6) 3-Oxohexanoyl-CoA <=> (S)-Hydroxyhexanoyl-CoA. (S)-Hydroxyhexanoyl-CoA + NAD+ <=> 3-Oxohexanoyl-CoA + NADH + H+ (R04748, EC 1.1.1.211, 1.1.1.35). Catalysed by 3-hydroxyacyl-CoA dehydrogenase: HADH; enoyl-CoA hydratase / long-chain 3-hydroxyacyl-CoA dehydrogenase: HADHA.
7) (S)-Hydroxyhexanoyl-CoA <=> trans-Hex-2-enoyl-CoA. (S)-Hydroxyhexanoyl-CoA <=> trans-Hex-2-enoyl-CoA + H2O (R04749, EC 4.2.1.17). Catalysed by enoyl-CoA hydratase: ECHS1; enoyl-CoA hydratase / long-chain 3-hydroxyacyl-CoA dehydrogenase: HADHA.
8) trans-Hex-2-enoyl-CoA => Hexanoyl-CoA. trans-Hex-2-enoyl-CoA + NADPH + H+ <=> Hexanoyl-CoA + NADP+ (R06985, EC 1.3.1.38). Catalysed by mitochondrial enoyl-[acyl-carrier protein] reductase / trans-2-enoyl-CoA reductase: MECR.
9) Hexanoyl-CoA + Acetyl-CoA => 3-Oxooctanoyl-CoA. Hexanoyl-CoA + Acetyl-CoA <=> CoA + 3-Oxooctanoyl-CoA (R04747, EC 2.3.1.16). Catalysed by acetyl-CoA acyltransferase 2: ACAA2; acetyl-CoA acyltransferase: HADHB.
10) 3-Oxooctanoyl-CoA <=> (S)-3-Hydroxyoctanoyl-CoA. (S)-3-Hydroxyoctanoyl-CoA + NAD+ <=> 3-Oxooctanoyl-CoA + NADH + H+ (R04745, EC 1.1.1.211, 1.1.1.35). Catalysed by 3-hydroxyacyl-CoA dehydrogenase: HADH; enoyl-CoA hydratase / long-chain 3-hydroxyacyl-CoA dehydrogenase: HADHA.
11) (S)-3-Hydroxyoctanoyl-CoA <=> trans-Oct-2-enoyl-CoA. (S)-3-Hydroxyoctanoyl-CoA <=> trans-Oct-2-enoyl-CoA + H2O (R04746, EC 4.2.1.17). Catalysed by enoyl-CoA hydratase: ECHS1; enoyl-CoA hydratase / long-chain 3-hydroxyacyl-CoA dehydrogenase: HADHA.
12) trans-Oct-2-enoyl-CoA => Octanoyl-CoA. Octanoyl-CoA + NADP+ <=> trans-Oct-2-enoyl-CoA + NADPH + H+ (R03776, EC 1.3.1.38). Catalysed by mitochondrial enoyl-[acyl-carrier protein] reductase / trans-2-enoyl-CoA reductase: MECR.
13) Octanoyl-CoA + Acetyl-CoA => 3-Oxodecanoyl-CoA. Octanoyl-CoA + Acetyl-CoA <=> CoA + 3-Oxodecanoyl-CoA (R03778, EC 2.3.1.16). Catalysed by acetyl-CoA acyltransferase 2: ACAA2; acetyl-CoA acyltransferase: HADHB.
14) 3-Oxodecanoyl-CoA <=> (S)-Hydroxydecanoyl-CoA. (S)-Hydroxydecanoyl-CoA + NAD+ <=> 3-Oxodecanoyl-CoA + NADH + H+ (R04743, EC 1.1.1.211, 1.1.1.35). Catalysed by 3-hydroxyacyl-CoA dehydrogenase: HADH; enoyl-CoA hydratase / long-chain 3-hydroxyacyl-CoA dehydrogenase: HADHA.
15) (S)-Hydroxydecanoyl-CoA <=> trans-Dec-2-enoyl-CoA. (S)-Hydroxydecanoyl-CoA <=> trans-Dec-2-enoyl-CoA + H2O (R04744, EC 4.2.1.17). Catalysed by enoyl-CoA hydratase: ECHS1; enoyl-CoA hydratase / long-chain 3-hydroxyacyl-CoA dehydrogenase: HADHA.
16) trans-Dec-2-enoyl-CoA => Decanoyl-CoA. Decanoyl-CoA + NADP+ <=> trans-Dec-2-enoyl-CoA + NADPH + H+ (R04753, EC 1.3.1.38). Catalysed by mitochondrial enoyl-[acyl-carrier protein] reductase / trans-2-enoyl-CoA reductase: MECR.
17) Decanoyl-CoA + Acetyl-CoA => 3-Oxododecanoyl-CoA. Decanoyl-CoA + Acetyl-CoA <=> CoA + 3-Oxododecanoyl-CoA (R04742, EC 2.3.1.16). Catalysed by acetyl-CoA acyltransferase 2: ACAA2; acetyl-CoA acyltransferase: HADHB.
18) 3-Oxododecanoyl-CoA <=> (S)-3-Hydroxydodecanoyl-CoA. (S)-3-Hydroxydodecanoyl-CoA + NAD+ <=> 3-Oxododecanoyl-CoA + NADH + H+ (R04741, EC 1.1.1.211, 1.1.1.35). Catalysed by 3-hydroxyacyl-CoA dehydrogenase: HADH; enoyl-CoA hydratase / long-chain 3-hydroxyacyl-CoA dehydrogenase: HADHA.
19) (S)-3-Hydroxydodecanoyl-CoA <=> 2-trans-Dodecenoyl-CoA. (S)-3-Hydroxydodecanoyl-CoA <=> 2-trans-Dodecenoyl-CoA + H2O (R04170, EC 4.2.1.17). Catalysed by enoyl-CoA hydratase: ECHS1; enoyl-CoA hydratase / long-chain 3-hydroxyacyl-CoA dehydrogenase: HADHA.
20) 2-trans-Dodecenoyl-CoA => Lauroyl-CoA. Lauroyl-CoA + NADP+ <=> 2-trans-Dodecenoyl-CoA + NADPH + H+ (R03856, EC 1.3.1.38). Catalysed by mitochondrial enoyl-[acyl-carrier protein] reductase / trans-2-enoyl-CoA reductase: MECR.
21) Lauroyl-CoA + Acetyl-CoA => 3-Oxotetradecanoyl-CoA. Lauroyl-CoA + Acetyl-CoA <=> CoA + 3-Oxotetradecanoyl-CoA (R03858, EC 2.3.1.16). Catalysed by acetyl-CoA acyltransferase 2: ACAA2; acetyl-CoA acyltransferase: HADHB.
22) 3-Oxotetradecanoyl-CoA <=> (S)-3-Hydroxytetradecanoyl-CoA. (S)-3-Hydroxytetradecanoyl-CoA + NAD+ <=> 3-Oxotetradecanoyl-CoA + NADH (R04739, EC 1.1.1.211, 1.1.1.35). Catalysed by 3-hydroxyacyl-CoA dehydrogenase: HADH; enoyl-CoA hydratase / long-chain 3-hydroxyacyl-CoA dehydrogenase: HADHA.
23) (S)-3-Hydroxytetradecanoyl-CoA <=> trans-Tetradec-2-enoyl-CoA. (S)-3-Hydroxytetradecanoyl-CoA <=> trans-Tetradec-2-enoyl-CoA + H2O (R04740, EC 4.2.1.17). Catalysed by enoyl-CoA hydratase: ECHS1; enoyl-CoA hydratase / long-chain 3-hydroxyacyl-CoA dehydrogenase: HADHA.
24) trans-Tetradec-2-enoyl-CoA => Tetradecanoyl-CoA. Tetradecanoyl-CoA + NADP+ <=> trans-Tetradec-2-enoyl-CoA + NADPH + H+ (R03989, EC 1.3.1.38). Catalysed by mitochondrial enoyl-[acyl-carrier protein] reductase / trans-2-enoyl-CoA reductase: MECR.
25) Tetradecanoyl-CoA + Acetyl-CoA => 3-Oxopalmitoyl-CoA. Tetradecanoyl-CoA + Acetyl-CoA <=> CoA + 3-Oxopalmitoyl-CoA (R03991, EC 2.3.1.16). Catalysed by acetyl-CoA acyltransferase 2: ACAA2; acetyl-CoA acyltransferase: HADHB.
26) 3-Oxopalmitoyl-CoA <=> (S)-3-Hydroxyhexadecanoyl-CoA. (S)-3-Hydroxyhexadecanoyl-CoA + NAD+ <=> 3-Oxopalmitoyl-CoA + NADH + H+ (R04737, EC 1.1.1.211, 1.1.1.35). Catalysed by 3-hydroxyacyl-CoA dehydrogenase: HADH; enoyl-CoA hydratase / long-chain 3-hydroxyacyl-CoA dehydrogenase: HADHA.
27) (S)-3-Hydroxyhexadecanoyl-CoA <=> trans-Hexadec-2-enoyl-CoA. (S)-3-Hydroxyhexadecanoyl-CoA <=> trans-Hexadec-2-enoyl-CoA + H2O (R04738, EC 4.2.1.17). Catalysed by enoyl-CoA hydratase: ECHS1; enoyl-CoA hydratase / long-chain 3-hydroxyacyl-CoA dehydrogenase: HADHA.
28) trans-Hexadec-2-enoyl-CoA => Palmitoyl-CoA. Palmitoyl-CoA + NADP+ <=> trans-Hexadec-2-enoyl-CoA + NADPH + H+ (R01278, EC 1.3.1.38). Catalysed by mitochondrial enoyl-[acyl-carrier protein] reductase / trans-2-enoyl-CoA reductase: MECR.

## Further reactions
- Palmitoyl-CoA => Hexadecanoic acid. Palmitoyl-CoA + H2O <=> CoA + Hexadecanoic acid (R01274, EC 3.1.2.2, 3.1.2.22). Catalysed by acyl-coenzyme A thioesterase 1/2/4: ACOT2 (105517184), ACOT4 (105517185); palmitoyl-protein thioesterase: PPT2 (105513774), PPT1 (105521159); acyl-coenzyme A thioesterase 7: ACOT7 (105509161), 105516771.
- Malonyl-CoA + Very-long-chain acyl-CoA => Very-long-chain 3-oxoacyl-CoA. Very-long-chain acyl-CoA + Malonyl-CoA <=> Very-long-chain 3-oxoacyl-CoA + CO2 + CoA (R10825, EC 2.3.1.199). Catalysed by elongation of very long chain fatty acids protein 6: ELOVL6 (105514421); elongation of very long chain fatty acids protein 2: ELOVL2 (105526809); elongation of very long chain fatty acids protein 5: ELOVL5 (105524811); elongation of very long chain fatty acids protein 1: ELOVL1 (105514215); elongation of very long chain fatty acids protein 3: ELOVL3 (105507108); elongation of very long chain fatty acids protein 4: ELOVL4 (105517657); elongation of very long chain fatty acids protein 7: ELOVL7 (105519026).
- Very-long-chain 3-oxoacyl-CoA => Very-long-chain (3R)-3-hydroxyacyl-CoA. Very-long-chain (3R)-3-hydroxyacyl-CoA + NADP+ <=> Very-long-chain 3-oxoacyl-CoA + NADPH + H+ (R10826, EC 1.1.1.330). Catalysed by 17beta-estradiol 17-dehydrogenase / very-long-chain 3-oxoacyl-CoA reductase: HSD17B12 (105527081).
- Very-long-chain (3R)-3-hydroxyacyl-CoA => Very-long-chain trans-2,3-dehydroacyl-CoA. Very-long-chain (3R)-3-hydroxyacyl-CoA <=> Very-long-chain trans-2,3-dehydroacyl-CoA + H2O (R10827, EC 4.2.1.134). Catalysed by very-long-chain (3R)-3-hydroxyacyl-CoA dehydratase: HACD4 (105503453), HACD3 (105510541), HACD2 (105518040).
- Very-long-chain trans-2,3-dehydroacyl-CoA => Long-chain acyl-CoA. Very-long-chain acyl-CoA + NADP+ <=> Very-long-chain trans-2,3-dehydroacyl-CoA + NADPH + H+ (R10828, EC 1.3.1.93). Catalysed by very-long-chain enoyl-CoA reductase: TECR (105519751).
- Long-chain acyl-CoA => Long-chain fatty acid. Long-chain acyl-CoA + H2O <=> Long-chain fatty acid + CoA (R09450, EC 3.1.2.2). Catalysed by acyl-coenzyme A thioesterase 1/2/4: ACOT2, ACOT4; acyl-coenzyme A thioesterase THEM4: THEM4 (105508937); acyl-coenzyme A thioesterase 7: ACOT7, 105516771; acyl-coenzyme A thioesterase THEM5: THEM5 (105508886); acyl-coenzyme A thioesterase MBLAC2: MBLAC2 (105513395).

## Modules complete in this genome
- Fatty acid elongation in endoplasmic reticulum (M00415)
- Fatty acid elongation in mitochondria (M00085)
